# Pentose and glucuronate interconversions - Lysobacter gummosus
KEGG pathway lgu00040
Organism: Lysobacter gummosus (Prokaryotes > Bacteria > other Gammaproteobacteria > Lysobacter)
The steps and any description are KEGG's general ones. This genome's genes are matched to them by orthology.
Class: Metabolism > Carbohydrate metabolism

## Reactions
UDP-glucose <=> UDP-glucuronate. UDP-glucose + H2O + 2 NAD+ <=> UDP-glucuronate + 2 NADH + 2 H+ (R00286, EC 1.1.1.22). Catalysed by UDPglucose 6-dehydrogenase: LG3211_2702.
beta-D-Glucuronoside => D-Glucuronate. H2O + beta-D-Glucuronoside <=> D-Glucuronate + Alcohol (R01478, EC 3.2.1.31). Catalysed by beta-glucuronidase: LG3211_1832.
D-Xylulose <=> D-Xylulose 5-phosphate. ATP + D-Xylulose <=> ADP + D-Xylulose 5-phosphate (R01639, EC 2.7.1.17). Catalysed by xylulokinase: xylB (LG3211_1837).
D-Glucose 1-phosphate => UDP-glucose. UTP + D-Glucose 1-phosphate <=> Diphosphate + UDP-glucose (R00289, EC 2.7.7.9). Catalysed by UTP--glucose-1-phosphate uridylyltransferase: galU (LG3211_2906).
D-Xylose => D-Xylonolactone. D-Xylose + NAD+ <=> D-Xylonolactone + NADH + H+ (R01429, EC 1.1.1.175). Catalysed by D-xylose 1-dehydrogenase: LG3211_1659.
2,5-Dioxopentanoate => 2-Oxoglutarate. 2,5-Dioxopentanoate + NADP+ + H2O <=> 2-Oxoglutarate + NADPH + H+ (R00264, EC 1.2.1.26). Catalysed by 2,5-dioxopentanoate dehydrogenase: LG3211_4552.
D-Xylose <=> D-Xylulose (R01432, EC 5.3.1.5). Catalysed by xylose isomerase: xylA (LG3211_1838).
Pectate => 4-(4-Deoxy-alpha-D-gluc-4-enuronosyl)-D-galacturonate. Pectate <=> 4-(4-Deoxy-alpha-D-gluc-4-enuronosyl)-D-galacturonate + Pectate (R02361, EC 4.2.2.2). Catalysed by pectate lyase: LG3211_0301; pectate lyase: LG3211_0302.
5-Dehydro-4-deoxy-D-glucuronate <=> (4S)-4,6-Dihydroxy-2,5-dioxohexanoate (R04383, EC 5.3.1.17). Catalysed by 4-deoxy-L-threo-5-hexosulose-uronate ketol-isomerase: LG3211_4626.
2-Dehydro-3-deoxy-D-gluconate <=> (4S)-4,6-Dihydroxy-2,5-dioxohexanoate. 2-Dehydro-3-deoxy-D-gluconate + NAD+ <=> (4S)-4,6-Dihydroxy-2,5-dioxohexanoate + NADH + H+ (R01542, EC 1.1.1.127). Catalysed by 2-dehydro-3-deoxy-D-gluconate 5-dehydrogenase: kduD (LG3211_4627).
D-Ribulose 5-phosphate <=> D-Xylulose 5-phosphate (R01529, EC 5.1.3.1). Catalysed by ribulose-phosphate 3-epimerase: rpe (LG3211_4228).
